Peptidyl-diphthamide biosynthesis in Haloarcula marismortui ATCC 43049

Class: Protein modification. Proteins placed by automatic annotation (unreviewed entries).

Member: 2-(3-amino-3-carboxypropyl)histidine synthase (EC 2.5.1.108). Genes: rrnAC0405 (Q5V4W1)
  L-histidyl-[translation elongation factor 2] + S-adenosyl-L-methionine = 2-[(3S)-amino-3-carboxypropyl]-L-histidyl-[translation elongation factor 2] + S-methyl-5'-thioadenosine + H(+) [RHEA:36783]
